A KEGG organism pathway
Organism: Providencia rettgeri (Prokaryotes > Bacteria > Enterobacteria > Providencia)
Derived from the reference map by orthology, which does not show that the pathway is active here.

[Reaction sequence 1]
1. Pyruvate + Thiamin diphosphate => 2-(alpha-Hydroxyethyl)thiamine diphosphate. Pyruvate + Thiamin diphosphate <=> 2-(alpha-Hydroxyethyl)thiamine diphosphate + CO2 (R00014, EC 1.2.4.1). Catalysed by pyruvate dehydrogenase E1 component: aceE (RB151_030250).
2. 2-(alpha-Hydroxyethyl)thiamine diphosphate + Enzyme N6-(lipoyl)lysine <=> [Dihydrolipoyllysine-residue acetyltransferase] S-acetyldihydrolipoyllysine + Thiamin diphosphate (R03270, EC 1.2.4.1). Catalysed by pyruvate dehydrogenase E1 component: aceE.
3. [Dihydrolipoyllysine-residue acetyltransferase] S-acetyldihydrolipoyllysine <=> Acetyl-CoA + Enzyme N6-(dihydrolipoyl)lysine. Acetyl-CoA + Enzyme N6-(dihydrolipoyl)lysine <=> CoA + [Dihydrolipoyllysine-residue acetyltransferase] S-acetyldihydrolipoyllysine (R02569, EC 2.3.1.12). Catalysed by pyruvate dehydrogenase E2 component (dihydrolipoyllysine-residue acetyltransferase): aceF (RB151_030240).
Alternative to steps 1-3: Pyruvate => Acetyl-CoA. Pyruvate + CoA + NAD+ <=> Acetyl-CoA + CO2 + NADH + H+ (R00209, EC 1.2.1.104). Catalysed by pyruvate dehydrogenase E1 component: aceE; dihydrolipoyl dehydrogenase: lpdA (RB151_030230); pyruvate dehydrogenase E2 component (dihydrolipoyllysine-residue acetyltransferase): aceF.
4. Enzyme N6-(dihydrolipoyl)lysine <=> Enzyme N6-(lipoyl)lysine. Enzyme N6-(dihydrolipoyl)lysine + NAD+ <=> Enzyme N6-(lipoyl)lysine + NADH + H+ (R07618, EC 1.8.1.4). Catalysed by dihydrolipoyl dehydrogenase: lpdA.

[Reaction sequence 2]
1. Acetyl-CoA <=> Acetyl phosphate. Acetyl-CoA + Orthophosphate <=> CoA + Acetyl phosphate (R00230, EC 2.3.1.8). Catalysed by phosphate acetyltransferase: pta (RB151_026820); putative phosphotransacetylase: pduL (RB151_038830).
2. Acetyl phosphate <=> Acetate. ATP + Acetate <=> ADP + Acetyl phosphate (R00315, EC 2.7.2.1). Catalysed by acetate kinase: ackA (RB151_026810).

[Reaction sequence 3]
1. Phosphoenolpyruvate + CO2 => Oxaloacetate. Orthophosphate + Oxaloacetate <=> H2O + Phosphoenolpyruvate + CO2 (R00345, EC 4.1.1.31). Catalysed by phosphoenolpyruvate carboxylase: ppc (RB151_043180).
2. Oxaloacetate <=> (S)-Malate. (S)-Malate + NAD+ <=> Oxaloacetate + NADH + H+ (R00342, EC 1.1.1.37). Catalysed by malate dehydrogenase: mdh (RB151_041250).

[Further reactions]
(S)-Malate <=> Pyruvate + CO2. (S)-Malate + NADP+ <=> Pyruvate + CO2 + NADPH + H+ (R00216, EC 1.1.1.40). Catalysed by malate dehydrogenase (oxaloacetate-decarboxylating)(NADP+): maeB (RB151_024400).
Pyruvate <=> Phosphoenolpyruvate. ATP + Pyruvate + H2O <=> AMP + Phosphoenolpyruvate + Orthophosphate (R00199, EC 2.7.9.2). Catalysed by pyruvate, water dikinase: ppsA (RB151_019370).
Phosphoenolpyruvate => Pyruvate. ATP + Pyruvate <=> ADP + Phosphoenolpyruvate (R00200, EC 2.7.1.40). Catalysed by pyruvate kinase: pykF (RB151_019490), pykA (RB151_020970).
Acetyl phosphate => Acetate. Acetyl phosphate + H2O <=> Acetate + Orthophosphate (R00317, EC 3.6.1.7). Catalysed by acylphosphatase: yccX (RB151_013610).
Acetyl-CoA + Formate <=> Pyruvate. Acetyl-CoA + Formate <=> CoA + Pyruvate (R00212, EC 2.3.1.54). Catalysed by formate C-acetyltransferase: pflB (RB151_012940).
Acetate <=> Acetyl adenylate. ATP + Acetate <=> Diphosphate + Acetyl adenylate (R00316, EC 6.2.1.1). Catalysed by acetyl-CoA synthetase: acs (RB151_000570).
Acetyl adenylate <=> Acetyl-CoA. Acetyl adenylate + CoA <=> AMP + Acetyl-CoA (R00236, EC 6.2.1.1). Catalysed by acetyl-CoA synthetase: acs.
Acetyl-CoA => Acetoacetyl-CoA. 2 Acetyl-CoA <=> CoA + Acetoacetyl-CoA (R00238, EC 2.3.1.9). Catalysed by acetyl-CoA C-acetyltransferase: thlA (RB151_039740).
Acetyl-CoA => (S)-Malate. (S)-Malate + CoA <=> Acetyl-CoA + H2O + Glyoxylate (R00472, EC 2.3.3.9). Catalysed by malate synthase: aceB (RB151_004300).
(S)-Malate <=> Pyruvate. (S)-Malate + NAD+ <=> Pyruvate + CO2 + NADH + H+ (R00214, EC 1.1.1.38). Catalysed by malate dehydrogenase (oxaloacetate-decarboxylating): maeA (RB151_012190).
Pyruvate => Acetate. Pyruvate + Ubiquinone + H2O <=> Acetate + Ubiquinol + CO2 (R03145, EC 1.2.5.1). Catalysed by pyruvate dehydrogenase (quinone): poxB (RB151_002500).
Acetyl-CoA => Malonyl-CoA. ATP + Acetyl-CoA + HCO3- <=> ADP + Orthophosphate + Malonyl-CoA (R00742, EC 6.4.1.2). Catalysed by acetyl-CoA carboxylase, biotin carboxylase subunit: accC_2 (RB151_037780); acetyl-CoA carboxylase carboxyl transferase subunit alpha: accA_1 (RB151_021920), accA_2 (RB151_035320); acetyl-CoA carboxylase carboxyl transferase subunit beta: accD (RB151_026950); acetyl-CoA carboxylase biotin carboxyl carrier protein: accB (RB151_037770); acetyl-CoA/propionyl-CoA/long-chain acyl-CoA carboxylase, biotin carboxylase, biotin carboxyl carrier protein: accC_1 (RB151_026280).
Acetyl-CoA <=> Acetate. Acetyl-CoA + Propanoate <=> Acetate + Propanoyl-CoA (R00928, EC 2.8.3.1). Catalysed by propionate CoA-transferase: ydiF (RB151_039760).
Acetyl-CoA => alpha-Isopropylmalate. alpha-Isopropylmalate + CoA <=> Acetyl-CoA + 3-Methyl-2-oxobutanoic acid + H2O (R01213, EC 2.3.3.13). Catalysed by 2-isopropylmalate synthase: leuA (RB151_030600).
Pyruvate <=> (R)-Lactate. (R)-Lactate + Quinone <=> Pyruvate + Hydroquinone (R11591, EC 1.1.5.12). Catalysed by D-lactate dehydrogenase (quinone): dld (RB151_025770).
(R)-Lactate <=> Pyruvate. (R)-Lactate + NAD+ <=> Pyruvate + NADH + H+ (R00704, EC 1.1.1.28). Catalysed by D-lactate dehydrogenase (quinone): dld; D-lactate dehydrogenase: ldhA (RB151_021310).
Oxaloacetate <=> Phosphoenolpyruvate. ATP + Oxaloacetate <=> ADP + Phosphoenolpyruvate + CO2 (R00341, EC 4.1.1.49). Catalysed by phosphoenolpyruvate carboxykinase (ATP): pckA (RB151_000840).
Phosphoenolpyruvate => Pyruvate. Nucleoside triphosphate + Pyruvate <=> NDP + Phosphoenolpyruvate (R02320, EC 2.7.1.40). Catalysed by pyruvate kinase: pykF, pykA.
(S)-Malate <=> Fumarate. (S)-Malate <=> Fumarate + H2O (R01082, EC 4.2.1.2). Catalysed by fumarate hydratase, class I: fumA (RB151_039010); fumarate hydratase, class II: fumC (RB151_022990).
Fumarate => Succinate. Quinone + Succinate <=> Hydroquinone + Fumarate (R02164, EC 1.3.5.1). Catalysed by succinate dehydrogenase flavoprotein subunit: frdA (RB151_038450); succinate dehydrogenase iron-sulfur subunit: frdB (RB151_038460); succinate dehydrogenase subunit C: frdC (RB151_038470); succinate dehydrogenase subunit D: frdD (RB151_038480).
(S)-Malate <=> Oxaloacetate. (S)-Malate + FAD <=> Oxaloacetate + FADH2 (R01257, EC 1.1.5.4). Catalysed by malate dehydrogenase (quinone): mqo1 (RB151_041460).
Acetaldehyde <=> Acetyl-CoA. Acetaldehyde + CoA + NAD+ <=> Acetyl-CoA + NADH + H+ (R00228, EC 1.2.1.10). Catalysed by acetaldehyde dehydrogenase (acetylating): adhE_4 (RB151_038890); acetaldehyde dehydrogenase / alcohol dehydrogenase: adhE_1 (RB151_023650), adhE_2 (RB151_023660).
Ethanol <=> Acetaldehyde. Ethanol + NAD+ <=> Acetaldehyde + NADH + H+ (R00754, EC 1.1.1.1). Catalysed by S-(hydroxymethyl)glutathione dehydrogenase / alcohol dehydrogenase: RB151_029190, frmA (RB151_029740); acetaldehyde dehydrogenase / alcohol dehydrogenase: adhE_1, adhE_2.
(R)-S-Lactoylglutathione => (R)-Lactate. (R)-S-Lactoylglutathione + H2O <=> Glutathione + (R)-Lactate (R01736, EC 3.1.2.6). Catalysed by hydroxyacylglutathione hydrolase: gloB (RB151_007750), RB151_013330.
(R)-Lactaldehyde <=> Methylglyoxal. (R)-Lactaldehyde + NAD+ <=> Methylglyoxal + NADH + H+ (R02527, EC 1.1.1.79). Catalysed by glyoxylate/hydroxypyruvate reductase: ghrA (RB151_020680).
(R)-S-Lactoylglutathione <=> Methylglyoxal. (R)-S-Lactoylglutathione <=> Glutathione + Methylglyoxal (R02530, EC 4.4.1.5). Catalysed by lactoylglutathione lyase: gloA (RB151_019630).

[Other genes on the map]
ghrB (RB151_039350): Glyoxylate/hydroxypyruvate reductase B [K00090; EC 1.1.1.79, 1.1.1.81, 1.1.1.215]
RB151_021170: Ureidoglycolate lyase [K29029; EC 5.3.2.2]

[Compounds on the reference map, across all species]
Pyruvate; Acetyl-CoA; Acetate; Oxaloacetate; Succinate; Formate; Thiamin diphosphate; Phosphoenolpyruvate; Malonyl-CoA; Acetaldehyde; Fumarate; (S)-Malate; (S)-Lactate; Acetyl phosphate; (R)-Lactate; Acetoacetyl-CoA; (S)-Lactaldehyde; Ethanol; Methylglyoxal; (R)-Lactaldehyde; (R)-2-Hydroxybutane-1,2,4-tricarboxylate; (R)-2-Ethylmalate; alpha-Isopropylmalate; Acetylenedicarboxylate; (R)-S-Lactoylglutathione; 2-Hydroxyethylenedicarboxylate; 2-(alpha-Hydroxyethyl)thiamine diphosphate; Acetyl adenylate; 2-Propylmalate; Enzyme N6-(lipoyl)lysine; Enzyme N6-(dihydrolipoyl)lysine; [Dihydrolipoyllysine-residue acetyltransferase] S-acetyldihydrolipoyllysine

The pathway described above: Pyruvate metabolism - Providencia rettgeri
KEGG pathway prg00620
Class: Metabolism > Carbohydrate metabolism

[Modules complete in this genome]
Phosphate acetyltransferase-acetate kinase pathway, acetyl-CoA => acetate (M00579)
CAM (Crassulacean acid metabolism), dark (M00168)
Pyruvate oxidation, pyruvate => acetyl-CoA (M00307)

[Related pathways]
Glycolysis / Gluconeogenesis; Citrate cycle (TCA cycle); Fatty acid biosynthesis; Alanine, aspartate and glutamate metabolism; Glycine, serine and threonine metabolism; Valine, leucine and isoleucine biosynthesis; Lysine biosynthesis; Glyoxylate and dicarboxylate metabolism; Propanoate metabolism; Butanoate metabolism; Nicotinate and nicotinamide metabolism
